# Pentose and glucuronate interconversions - Bacillus arachidis
KEGG pathway bard00040
Organism: Bacillus arachidis (Prokaryotes > Bacteria > Bacilli > Bacillus)
The steps and any description are KEGG's general ones. This genome's genes are matched to them by orthology.
Class: Metabolism > Carbohydrate metabolism

## Reactions
* UDP-glucose <=> UDP-glucuronate. UDP-glucose + H2O + 2 NAD+ <=> UDP-glucuronate + 2 NADH + 2 H+ (R00286, EC 1.1.1.22). Catalysed by UDPglucose 6-dehydrogenase: QRY57_25415.
* D-Glucose 1-phosphate => UDP-glucose. UTP + D-Glucose 1-phosphate <=> Diphosphate + UDP-glucose (R00289, EC 2.7.7.9). Catalysed by UTP--glucose-1-phosphate uridylyltransferase: galU (QRY57_24235), galU (QRY57_25890).
* 2,5-Dioxopentanoate => 2-Oxoglutarate. 2,5-Dioxopentanoate + NAD+ + H2O <=> 2-Oxoglutarate + NADH + H+ (R11768, EC 1.2.1.-). Catalysed by alpha-ketoglutaric semialdehyde dehydrogenase: QRY57_06270.
* D-Ribulose 5-phosphate <=> D-Xylulose 5-phosphate (R01529, EC 5.1.3.1). Catalysed by ribulose-phosphate 3-epimerase: rpe (QRY57_19075).

## Compounds on the reference map, across all species
Pyruvate; 2-Oxoglutarate; UDP-glucose; D-Glucose 1-phosphate; Glycerone phosphate; Glycerol; UDP-glucuronate; D-Xylose; D-Glucuronate; D-Ribulose 5-phosphate; 2-Dehydro-3-deoxy-D-gluconate; D-Arabinose; D-Xylulose 5-phosphate; L-Arabinose; Glycolaldehyde; D-Ribulose; D-Xylulose; L-Xylulose; D-Galacturonate; Xylitol; 2,5-Dioxopentanoate; Pectate; Ribitol; D-Lyxose; D-Xylonate; L-Ribulose; D-Mannonate; L-Arabitol; D-Tagaturonate; 3-Dehydro-L-gulonate; Pectin; CDP-ribitol; L-Gulonate; D-Altronate; D-Fructuronate; D-Ribitol 5-phosphate; L-Ribulose 5-phosphate; L-Lyxose; D-Arabitol; D-Xylonolactone; Digalacturonate; L-Glyceraldehyde; D-Xylono-1,4-lactone; beta-D-Glucuronoside; L-Xylulose 5-phosphate; 2-Dehydro-3-deoxy-D-xylonate; 5-Dehydro-4-deoxy-D-glucuronate; (4S)-4,6-Dihydroxy-2,5-dioxohexanoate; (4R,5S)-4,5,6-Trihydroxy-2,3-dioxohexanoate; D-Glucuronate 1-phosphate; L-Xylonate; L-Lyxonate; 4-(4-Deoxy-alpha-D-gluc-4-enuronosyl)-D-galacturonate; L-Xylulose 1-phosphate; 3-Dehydro-L-gulonate 6-phosphate; L-Galactonate; 2-Dehydro-3-deoxy-L-galactonate; D-Ribulose 1-phosphate; 4-Deoxy-L-threo-hex-4-enopyranuronate

## Related pathways
* Glycolysis / Gluconeogenesis; Citrate cycle (TCA cycle); Pentose phosphate pathway; Galactose metabolism; Ascorbate and aldarate metabolism; Starch and sucrose metabolism; Amino sugar and nucleotide sugar metabolism; Glycerolipid metabolism; Inositol phosphate metabolism; Riboflavin metabolism
